Organism: Oryza sativa Japonica Group
Source: MapMan bin assignment (MapMan store resource 541)

Genes assigned to this bin (1):
- LOC4339846 (peroxisomal acyl-coenzyme A oxidase 1)

MapMan bin: Phytohormone action > jasmonic acid > biosynthesis > OPC-8:CoA oxidase (ACX1)
Identifier: 11.7.1.8
Parent bin: Phytohormone action > jasmonic acid > biosynthesis
